Siroheme biosynthesis in Dickeya dadantii 3937

Class: Porphyrin-containing compound metabolism. Proteins placed by automatic annotation (unreviewed entries).

Sub-pathway: precorrin-2 from uroporphyrinogen III
Step 1 of 1: uroporphyrinogen-III C-methyltransferase (EC 2.1.1.107); sirohydrochlorin ferrochelatase (EC 4.99.1.4); precorrin-2 dehydrogenase (EC 1.3.1.76). Genes: cysG1 (Dda3937_00212, E0SDJ9)
  uroporphyrinogen III + 2 S-adenosyl-L-methionine = precorrin-2 + 2 S-adenosyl-L-homocysteine + H(+) [RHEA:32459]
  siroheme + 2 H(+) = sirohydrochlorin + Fe(2+) [RHEA:24360]
  precorrin-2 + NAD(+) = sirohydrochlorin + NADH + 2 H(+) [RHEA:15613]

Not placed at a step:
Other members. Genes: nirE (Dda3937_01850, E0SKC7)
